One subsystem of EMBL GEMs Thioflexothrix psekupsii D3, a genome-scale metabolic model of Thioflexothrix psekupsii D3: 16 reactions and 13 genes.
The model file names no subsystems; reactions are grouped by the subsystem or pathway that their identifiers have in BiGG, VMH, KEGG or MetaCyc, so a group may be only a fragment of its pathway.

reaction | equation | compartment | EC | gene rule | PMID
Dihydroxy-acid dehydratase (2,3-dihydroxy-3-methylbutanoate) | (R)-2,3-Dihydroxy-3-methylbutanoate -> 3-Methyl-2-oxobutanoate + H2O | cytosol | 4.2.1.9 | WP_086487405.1 | -
2-isopropylmalate synthase | 3-Methyl-2-oxobutanoate + Acetyl-CoA + H2O -> 3-Carboxy-3-hydroxy-4-methylpentanoate + Coenzyme A + H+ | cytosol | 2.3.3.13 | WP_086487594.1 or WP_086487692.1 | -
2-isopropylmalate hydratase | 2-Isopropylmaleate + H2O <-> 3-Carboxy-3-hydroxy-4-methylpentanoate | cytosol | 4.2.1.33 | WP_086486552.1 and WP_086488923.1 | -
Valine transaminase | 2-Oxoglutarate + L-Valine <-> 3-Methyl-2-oxobutanoate + L-Glutamate | cytosol | 2.6.1.6 | WP_086487372.1 | -
Valine-pyruvate aminotransferase | 3-Methyl-2-oxobutanoate + L-Alanine -> Pyruvate + L-Valine | cytosol | 2.6.1.66 | WP_086488385.1 | -
2-aceto-2-hydroxybutanoate synthase | 2-Oxobutanoate + H+ + Pyruvate -> (S)-2-Aceto-2-hydroxybutanoate + CO2 | cytosol | 2.2.1.6 | WP_086489381.1 and WP_086489382.1 | -
Ketol-acid reductoisomerase (2-Acetolactate) | (S)-2-Aceto-2-hydroxybutanoate + H+ + Nicotinamide adenine dinucleotide phosphate - reduced <-> (R)-2,3-Dihydroxy-3-methylpentanoate + Nicotinamide adenine dinucleotide phosphate | cytosol | 1.1.1.86 | WP_086489380.1 | -
Dihydroxy-acid dehydratase (2,3-dihydroxy-3-methylpentanoate) | (R)-2,3-Dihydroxy-3-methylpentanoate -> (S)-3-Methyl-2-oxopentanoate + H2O | cytosol | 4.2.1.9 | WP_086487405.1 | -
Isoleucine transaminase | 2-Oxoglutarate + L-Isoleucine <-> (S)-3-Methyl-2-oxopentanoate + L-Glutamate | cytosol | 2.6.1.42 | WP_086487372.1 | -
Leucine transaminase (irreversible) | 4-Methyl-2-oxopentanoate + L-Glutamate -> 2-Oxoglutarate + L-Leucine | cytosol | 2.6.1.67 | WP_086487372.1 | -
Acetolactate synthase | H+ + 2 Pyruvate -> (S)-2-Acetolactate + CO2 | cytosol | 2.2.1.6 | WP_086489381.1 and WP_086489382.1 | -
Ketol-acid reductoisomerase (2,3-dihydroxy-3-methylbutanoate) | (R)-2,3-Dihydroxy-3-methylbutanoate + Nicotinamide adenine dinucleotide phosphate <-> (S)-2-Acetolactate + H+ + Nicotinamide adenine dinucleotide phosphate - reduced | cytosol | 1.1.1.86 | WP_086489380.1 | -
3-isopropylmalate dehydrogenase | 3-Carboxy-2-hydroxy-4-methylpentanoate + Nicotinamide adenine dinucleotide -> 3-Carboxy-4-methyl-2-oxopentanoate + H+ + Nicotinamide adenine dinucleotide - reduced | cytosol | 1.1.1.85 | WP_086486553.1 or WP_086487597.1 | -
2-Oxo-4-methyl-3-carboxypentanoate decarboxylation | 3-Carboxy-4-methyl-2-oxopentanoate + H+ -> 4-Methyl-2-oxopentanoate + CO2 | cytosol | 1.1.1.85 | WP_086487597.1 (can also be spontaneous) | -
3-isopropylmalate dehydratase | 3-Carboxy-2-hydroxy-4-methylpentanoate <-> 2-Isopropylmaleate + H2O | cytosol | 4.2.1.33 | WP_086486552.1 and WP_086488923.1 | -
L-threonine deaminase | L-Threonine -> 2-Oxobutanoate + Ammonium | cytosol | 4.3.1.19 | WP_086488067.1 | -

Genes: WP_086489381.1, WP_086489382.1, WP_086487405.1, WP_086487372.1, WP_086486553.1, WP_086487597.1, WP_086486552.1, WP_086488923.1, WP_086487594.1, WP_086487692.1, WP_086489380.1, WP_086488067.1, WP_086488385.1

Subsystem: Valine, leucine, and isoleucine metabolism